Pectin degradation in Trabulsiella odontotermitis

Class: Glycan metabolism. Proteins placed by automatic annotation (unreviewed entries).

Sub-pathway: 2-dehydro-3-deoxy-D-gluconate from pectin
Step 4 of 5: 5-dehydro-4-deoxy-D-glucuronate isomerase (EC 5.3.1.17). Genes: kduI (GM31_10585, A0A0L0GFV0)
  5-dehydro-4-deoxy-D-glucuronate = 3-deoxy-D-glycero-2,5-hexodiulosonate [RHEA:23896]
